Gut microbiome atlas model msp_0895: Tyrosine metabolism
Organism: Acetobacter sp. CAG:977 (metagenomic species pangenome msp_0895)
3 reactions.
The model file names no subsystems; reactions are grouped by the subsystem or pathway that their identifiers have in BiGG, VMH, KEGG or MetaCyc, so a group may be only a fragment of its pathway.

1. 4-Hydroxyphenylacetate:CoA ligase (AMP-forming), EC 6.2.1.30, 6.2.1.-
   ATP + CoA + H+ + 4-Hydroxyphenylacetate => PPi + AMP + 4-Hydroxyphenylacetyl-CoA  (cytosol)

2. 3-(4-Hydroxyphenyl)pyruvate keto-enol-isomerase, EC 5.3.2.1
   4-Hydroxy-enol-phenylpyruvate => p-hydroxyphenylpyruvate  (cytosol)

3. 3,4-Dihydroxyphenylethyleneglycol:NAD+ oxidoreductase, EC 1.1.1.1
   NADH + H+ + 3,4-Dihydroxymandelaldehyde => NAD + 3,4-Dihydroxyphenylethyleneglycol  (cytosol)